A KEGG organism pathway
Organism: Treponema primitia (Prokaryotes > Bacteria > Spirochaetota > Treponema)
The steps and any description are KEGG's general ones. This genome's genes are matched to them by orthology.

## Reaction sequence 1 (genes listed for only part of it)
1. Uroporphyrinogen III => Precorrin 2. 2 S-Adenosyl-L-methionine + Uroporphyrinogen III <=> 2 S-Adenosyl-L-homocysteine + Precorrin 2 (R03194, EC 2.1.1.107). Catalysed by uroporphyrinogen III methyltransferase / synthase: TREPR_0261.
2. Precorrin 2 => Sirohydrochlorin. Precorrin 2 + NAD+ <=> Sirohydrochlorin + NADH + H+ (R03947, EC 1.3.1.76). Catalysed by precorrin-2 dehydrogenase: TREPR_0259.
3. Sirohydrochlorin => Cobalt-sirohydrochlorin. Sirohydrochlorin + Cobalt ion <=> Cobalt-sirohydrochlorin + 2 H+ (R05807, EC 4.99.1.3). Catalysed by sirohydrochlorin cobaltochelatase: TREPR_0516.
4. Cobalt-sirohydrochlorin => Cobalt-factor III. Reaction R05808. No gene is listed for this step.
5. Cobalt-factor III => Cobalt-precorrin 4. S-Adenosyl-L-methionine + Cobalt-factor III + Reduced acceptor <=> S-Adenosyl-L-homocysteine + Cobalt-precorrin 4 + Acceptor (R11580, EC 2.1.1.272). Catalysed by precorrin-3B C17-methyltransferase / cobalt-factor III methyltransferase: cobJ (TREPR_0523).
6. Cobalt-precorrin 4 => Cobalt-precorrin 5A. Cobalt-precorrin 4 + S-Adenosyl-L-methionine <=> Cobalt-precorrin 5A + S-Adenosyl-L-homocysteine (R05810, EC 2.1.1.271). Catalysed by precorrin-4/cobalt-precorrin-4 C11-methyltransferase: cobM (TREPR_0521).
7. Cobalt-precorrin 5A => Cobalt-precorrin 5B. Cobalt-precorrin 5A + H2O <=> Cobalt-precorrin 5B + Acetaldehyde (R07772, EC 3.7.1.12). Catalysed by cobalt-precorrin 5A hydrolase: TREPR_0522.
8. Cobalt-precorrin 5B => Cobalt-precorrin 6. Cobalt-precorrin 5B + S-Adenosyl-L-methionine <=> Cobalt-precorrin 6 + S-Adenosyl-L-homocysteine (R07773, EC 2.1.1.195). Catalysed by cobalt-precorrin-5B (C1)-methyltransferase: cbiD (TREPR_0520).
9. Cobalt-precorrin 6 => Cobalt-dihydro-precorrin 6. Reaction R05812. No gene is listed for this step.
10. Cobalt-dihydro-precorrin 6 => Cobalt-precorrin 7. Cobalt-dihydro-precorrin 6 + S-Adenosyl-L-methionine <=> Cobalt-precorrin 7 + S-Adenosyl-L-homocysteine + CO2 (R07774, EC 2.1.1.196). Catalysed by precorrin-6B C5,15-methyltransferase / cobalt-precorrin-6B C5,C15-methyltransferase: TREPR_0525.
11. Cobalt-precorrin 7 => Cobalt-precorrin 8. Cobalt-precorrin 7 + S-Adenosyl-L-methionine <=> Cobalt-precorrin 8 + S-Adenosyl-L-homocysteine (R07775, EC 2.1.1.289). Catalysed by precorrin-6B C5,15-methyltransferase / cobalt-precorrin-6B C5,C15-methyltransferase: TREPR_0525.
12. Cobalt-precorrin 8 <=> Cobyrinate (R05814, EC 5.4.99.60). Catalysed by precorrin-8X/cobalt-precorrin-8 methylmutase: TREPR_0531.
13. Cobyrinate => Cob(II)yrinate a,c diamide. Cobyrinate + 2 L-Glutamine + 2 ATP + 2 H2O <=> Cob(II)yrinate a,c diamide + 2 L-Glutamate + 2 ADP + 2 Orthophosphate (R05815, EC 6.3.5.11). Catalysed by cobyrinic acid a,c-diamide synthase: cobB_1 (TREPR_3603), cobB_2 (TREPR_0526).

## Reaction sequence 2 (genes listed for only part of it)
1. Cob(II)yrinate a,c diamide => Adenosyl cobyrinate a,c diamide. 2 ATP + 2 Cob(II)yrinate a,c diamide + [Reduced NADPH---hemoprotein reductase] <=> 2 Triphosphate + 2 Adenosyl cobyrinate a,c diamide + [Oxidized NADPH---hemoprotein reductase] (R12184, EC 2.5.1.17). Catalysed by cob(I)alamin adenosyltransferase: TREPR_1370; cob(I)alamin adenosyltransferase: TREPR_0530.
2. Adenosyl cobyrinate a,c diamide => Adenosyl cobyrinate hexaamide. Adenosyl cobyrinate a,c diamide + 4 L-Glutamine + 4 ATP + 4 H2O <=> Adenosyl cobyrinate hexaamide + 4 L-Glutamate + 4 Orthophosphate + 4 ADP (R05225, EC 6.3.5.10). Catalysed by adenosylcobyric acid synthase: cobQ_1 (TREPR_0534), cobQ_2 (TREPR_0529).
3. Adenosyl cobyrinate hexaamide => Adenosyl cobinamide. ATP + Adenosyl cobyrinate hexaamide + (R)-1-Aminopropan-2-ol <=> ADP + Orthophosphate + Adenosyl cobinamide (R07302, EC 6.3.1.10). Catalysed by adenosylcobinamide-phosphate synthase: cobD (TREPR_0527).
4. Adenosyl cobinamide => Adenosyl cobinamide phosphate. Adenosyl cobinamide + ATP <=> Adenosyl cobinamide phosphate + ADP (R05221, EC 2.7.1.156). Catalysed by adenosylcobinamide kinase / adenosylcobinamide-phosphate guanylyltransferase: TREPR_0543. Alternatively: Adenosyl cobinamide + GTP <=> Adenosyl cobinamide phosphate + GDP (R06558, EC 2.7.1.156). Catalysed by adenosylcobinamide kinase / adenosylcobinamide-phosphate guanylyltransferase: TREPR_0543.
- Alternative to steps 3-4: Adenosyl cobyrinate hexaamide => Adenosyl cobinamide phosphate. Adenosyl cobyrinate hexaamide + D-1-Aminopropan-2-ol O-phosphate + ATP <=> Adenosyl cobinamide phosphate + ADP + Orthophosphate (R06529, EC 6.3.1.10). Catalysed by adenosylcobinamide-phosphate synthase: cobD.
5. Adenosyl cobinamide phosphate => Adenosine-GDP-cobinamide. Adenosyl cobinamide phosphate + GTP <=> Adenosine-GDP-cobinamide + Diphosphate (R05222, EC 2.7.7.62). Catalysed by adenosylcobinamide kinase / adenosylcobinamide-phosphate guanylyltransferase: TREPR_0543.
6. New starting compound: Dimethylbenzimidazole => N1-(5-Phospho-alpha-D-ribosyl)-5,6-dimethylbenzimidazole. Nicotinate D-ribonucleotide + Dimethylbenzimidazole <=> Nicotinate + N1-(5-Phospho-alpha-D-ribosyl)-5,6-dimethylbenzimidazole + H+ (R04148, EC 2.4.2.21). Catalysed by nicotinate-nucleotide--dimethylbenzimidazole phosphoribosyltransferase: cobT (TREPR_0545).
7. N1-(5-Phospho-alpha-D-ribosyl)-5,6-dimethylbenzimidazole => alpha-Ribazole. Reaction R04594. No gene is listed for this step.
8. Adenosine-GDP-cobinamide + alpha-Ribazole => Cobamide coenzyme. Cobamide coenzyme + GMP <=> Adenosine-GDP-cobinamide + alpha-Ribazole (R05223, EC 2.7.8.26). Catalysed by adenosylcobinamide-GDP ribazoletransferase: cobS (TREPR_0546).

## Reaction sequence 3 (genes listed for only part of it)
1. Uroporphyrinogen III => Precorrin 2. Reaction R03194 (TREPR_0261), as in step 1 of reaction sequence 1.
2. Precorrin 2 => Precorrin 3A. Reaction R03948. No gene is listed for this step.
3. Precorrin 3A => Precorrin 3B. Reaction R05217. No gene is listed for this step.
4. Precorrin 3B => Precorrin 4. S-Adenosyl-L-methionine + Precorrin 3B <=> S-Adenosyl-L-homocysteine + Precorrin 4 (R05180, EC 2.1.1.131). Catalysed by precorrin-3B C17-methyltransferase / cobalt-factor III methyltransferase: cobJ.
5. Precorrin 4 => Precorrin 5. S-Adenosyl-L-methionine + Precorrin 4 <=> S-Adenosyl-L-homocysteine + Precorrin 5 (R05181, EC 2.1.1.133). Catalysed by precorrin-4/cobalt-precorrin-4 C11-methyltransferase: cobM.
6. Precorrin 5 => Precorrin 6X. Reaction R05219. No gene is listed for this step.
7. Precorrin 6X => Precorrin 6Y. Reaction R05150. No gene is listed for this step.
8. Precorrin 6Y => Precorrin 8X. 2 S-Adenosyl-L-methionine + Precorrin 6Y <=> 2 S-Adenosyl-L-homocysteine + Precorrin 8X + CO2 (R05149, EC 2.1.1.132). Catalysed by precorrin-6B C5,15-methyltransferase / cobalt-precorrin-6B C5,C15-methyltransferase: TREPR_0525.
9. Precorrin 8X <=> Hydrogenobyrinate (R05177, EC 5.4.99.61). Catalysed by precorrin-8X/cobalt-precorrin-8 methylmutase: TREPR_0531.
10. Hydrogenobyrinate => Hydrogenobyrinate a,c diamide. Hydrogenobyrinate + 2 L-Glutamine + 2 ATP + 2 H2O <=> Hydrogenobyrinate a,c diamide + 2 Orthophosphate + 2 L-Glutamate + 2 ADP (R05224, EC 6.3.5.9). Catalysed by cobyrinic acid a,c-diamide synthase: cobB_1, cobB_2.
11. Hydrogenobyrinate a,c diamide => Cob(II)yrinate a,c diamide. Hydrogenobyrinate a,c diamide + Cobalt ion + ATP + H2O <=> Cob(II)yrinate a,c diamide + Orthophosphate + ADP + H+ (R05227, EC 6.6.1.2). Catalysed by cobaltochelatase CobS: TREPR_0808.

## Reaction sequence 4 (genes listed for only part of it)
1. L-Glutamate => L-Glutamyl-tRNA(Glu). tRNA(Glu) + L-Glutamate + ATP <=> L-Glutamyl-tRNA(Glu) + Diphosphate + AMP (R05578, EC 6.1.1.17). Catalysed by glutamyl-tRNA synthetase: gltX (TREPR_2817).
2. L-Glutamyl-tRNA(Glu) => (S)-4-Amino-5-oxopentanoate. Reaction R04109. No gene is listed for this step.
3. (S)-4-Amino-5-oxopentanoate => 5-Aminolevulinate. Reaction R02272. No gene is listed for this step.
4. 5-Aminolevulinate => Porphobilinogen. 2 5-Aminolevulinate <=> Porphobilinogen + 2 H2O (R00036, EC 4.2.1.24). Catalysed by porphobilinogen synthase: hemB (TREPR_0262).
5. Porphobilinogen => Hydroxymethylbilane. 4 Porphobilinogen + H2O <=> Hydroxymethylbilane + 4 Ammonia (R00084, EC 2.5.1.61). Catalysed by hydroxymethylbilane synthase: hemC (TREPR_0260).
6. Hydroxymethylbilane => Uroporphyrinogen III. Hydroxymethylbilane <=> Uroporphyrinogen III + H2O (R03165, EC 4.2.1.75). Catalysed by uroporphyrinogen III methyltransferase / synthase: TREPR_0261.
7. Uroporphyrinogen III => Coproporphyrinogen III. Uroporphyrinogen III <=> Coproporphyrinogen III + 4 CO2 (R03197, EC 4.1.1.37). Catalysed by uroporphyrinogen decarboxylase: TREPR_3020, TREPR_2998, TREPR_1312, TREPR_0756, TREPR_0475.
8. Coproporphyrinogen III => Protoporphyrinogen IX. Reaction R03220 or R06895. No gene is listed for this step.
9. Protoporphyrinogen IX => Protoporphyrin. Reaction R03222 or R09489 or R12605. No gene is listed for this step.
10. Protoporphyrin => Heme. Reaction R00310. No gene is listed for this step.

## Further reactions
- 12,18-Didecarboxysiroheme <=> Fe-coproporphyrin III (R12001). Catalysed by Fe-coproporphyrin III synthase: TREPR_0636.
- Cob(I)yrinate a,c diamide => Adenosyl cobyrinate a,c diamide. Cob(I)yrinate a,c diamide + ATP <=> Adenosyl cobyrinate a,c diamide + Triphosphate (R05220, EC 2.5.1.17). Catalysed by cob(I)alamin adenosyltransferase: TREPR_1370; cob(I)alamin adenosyltransferase: TREPR_0530.
- Uroporphyrinogen I => Coproporphyrinogen I. Uroporphyrinogen I <=> Coproporphyrinogen I + 4 CO2 (R04972, EC 4.1.1.37). Catalysed by uroporphyrinogen decarboxylase: TREPR_3020, TREPR_2998, TREPR_1312, TREPR_0756, TREPR_0475.
- Cob(I)alamin => Cobamide coenzyme. ATP + Cob(I)alamin <=> Triphosphate + Cobamide coenzyme (R01492, EC 2.5.1.17). Catalysed by cob(I)alamin adenosyltransferase: TREPR_1370; cob(I)alamin adenosyltransferase: TREPR_0530.
- L-Threonine O-3-phosphate => D-1-Aminopropan-2-ol O-phosphate. L-Threonine O-3-phosphate <=> D-1-Aminopropan-2-ol O-phosphate + CO2 (R06530, EC 4.1.1.81). Catalysed by threonine-phosphate decarboxylase: TREPR_0528.
- Cobinamide => Adenosyl cobinamide. ATP + Cobinamide <=> Triphosphate + Adenosyl cobinamide (R07268, EC 2.5.1.17). Catalysed by cob(I)alamin adenosyltransferase: TREPR_1370; cob(I)alamin adenosyltransferase: TREPR_0530.

The pathway described above: Porphyrin metabolism - Treponema primitia
KEGG pathway tpi00860
Class: Metabolism > Metabolism of cofactors and vitamins
